# Base excision repair - Desulfoscipio gibsoniae
KEGG pathway dgi03410
Organism: Desulfoscipio gibsoniae (Prokaryotes > Bacteria > Clostridia > Desulfoscipio)
Genes are placed on KEGG's reference pathway by orthology. The organism may not use every step.
Class: Genetic Information Processing > Replication and repair

Base excision repair (BER) is the predominant DNA damage repair pathway for the processing of small base lesions, derived from oxidation and alkylation damages. BER is normally defined as DNA repair initiated by lesion-specific DNA glycosylases and completed by either of the two sub-pathways: short-patch BER where only one nucleotide is replaced and long-patch BER where 2-13 nucleotides are replaced. Each sub-pathway of BER relies on the formation of protein complexes that assemble at the site of the DNA lesion and facilitate repair in a coordinated fashion. This process of complex formation appears to provide an increase in specificity and efficiency to the BER pathway, thereby facilitating the maintenance of genome integrity by preventing the accumulation of highly toxic repair intermediates.

## Genes
Desgi_2447: endonuclease III [K10773; EC 3.2.2.-, 4.2.99.18]
Desgi_1700: DNA-3-methyladenine glycosylase [K03652; EC 3.2.2.21]
Desgi_1638: formamidopyrimidine-DNA glycosylase Fpg [K10563; EC 3.2.2.23, 4.2.99.18]
Desgi_0531: formamidopyrimidine-DNA glycosylase [K10563; EC 3.2.2.23, 4.2.99.18]
Desgi_3598: HhH-GPD superfamily base excision DNA repair protein [K01247; EC 3.2.2.21]
Desgi_0176: G:T/U mismatch-specific DNA glycosylase [K03649; EC 3.2.2.28]
Desgi_4055: G:T/U mismatch-specific DNA glycosylase [K03649; EC 3.2.2.28]
Desgi_3990: uracil-DNA glycosylase, family 4 [K21929; EC 3.2.2.27]
Desgi_1035: uracil-DNA glycosylase, family 4 [K21929; EC 3.2.2.27]
Desgi_4323: uracil-DNA glycosylase, family 4 [K21929; EC 3.2.2.27]
Desgi_3952: endonuclease IV [K01151; EC 3.1.21.2]
Desgi_1639: DNA polymerase I [K02335; EC 2.7.7.7]
Desgi_2699: single-stranded-DNA-specific exonuclease RecJ [K07462; EC 3.1.-.-]
Desgi_2459: DNA ligase, NAD-dependent [K01972; EC 6.5.1.2]
